Carbohydrate-active enzymes of one genome, by CAZy family (locus or protein name [GenBank protein]).
Glycoside Hydrolases (GH) in 21 proteins; GlycosylTransferases (GT) in 24 proteins; Carbohydrate Esterases (CE) in 2 proteins; Carbohydrate-Binding Modules (CBM) in 5 proteins

GH1 (4): AAA451_09645 [XVL40622.1]; AAA451_09650 [XVL42458.1]; AAA451_12740 [XVL41174.1]; AAA451_11820 (AscB) [XVL41016.1]
GH2 (2): AAA451_11580 [XVL40971.1]; AAA451_09490 (UidA) [XVL40595.1]
GH3 (2): AAA451_09485 [XVL40594.1]; AAA451_04075 [XVL41946.1]
GH4 (1): AAA451_12635 [XVL41155.1]
GH13 (1): AAA451_13105 (TreC) [XVL41238.1]
GH25 (1): AAA451_12675 [XVL41161.1]
GH32 (1): AAA451_07325 [XVL40211.1]
GH73 (3): AAA451_08560 [XVL40428.1]; AAA451_02850 [XVL41733.1]; AAA451_06405 [XVL42354.1]
GH120 (1): AAA451_12085 [XVL41056.1]
GH170 (1): AAA451_08600 [XVL40436.1]
GHnc (4): AAA451_11160 [XVL40894.1]; AAA451_07585 [XVL40255.1]; AAA451_09190 [XVL40542.1]; AAA451_11170 [XVL40896.1]
GT1 (1): AAA451_11945 [XVL41033.1]
GT2 (10): AAA451_00445 [XVL41304.1]; AAA451_03370 [XVL41828.1]; AAA451_11520 [XVL40961.1]; AAA451_09710 [XVL40634.1]; AAA451_11715 [XVL40995.1]; AAA451_01440 [XVL41479.1]; AAA451_12205 [XVL41079.1]; AAA451_06495 [XVL42371.1]; AAA451_11370 [XVL40934.1]; AAA451_01120 [XVL41420.1]
GT4 (4): AAA451_08870 [XVL40483.1]; AAA451_04920 (BshA) [XVL42097.1]; AAA451_00465 [XVL42388.1]; AAA451_11630 (GtfA) [XVL40980.1]
GT8 (1): AAA451_11625 (GtfB) [XVL40979.1]
GT26 (1): AAA451_01100 (TarA) [XVL41418.1]
GT28 (1): AAA451_04745 [XVL42064.1]
GT51 (3): AAA451_06945 (SgtB) [XVL40140.1]; AAA451_04880 [XVL42090.1]; AAA451_06205 [XVL42321.1]
GT119 (3): AAA451_03155 [XVL41788.1]; AAA451_12440 [XVL41117.1]; AAA451_07530 (RodA) [XVL40245.1]
CE9 (1): AAA451_01425 (NagA) [XVL41477.1]
CEnc (1): AAA451_00520 [XVL41317.1]
CBM50 (1): AAA451_05020 (EbpS) [XVL42431.1]
CBM50+CBM50 (2): AAA451_01225 [XVL41440.1]; AAA451_01695 [XVL41526.1]
CBM50+CBM50+CBM50 (2): AAA451_13050 [XVL41228.1]; AAA451_12710 [XVL41168.1]

This is Staphylococcus equorum S3.